# Butanoate metabolism - Actinotignum urinale
KEGG pathway auu00650
Organism: Actinotignum urinale (Prokaryotes > Bacteria > Actinomycetota > Actinotignum)
Derived from the reference map by orthology, which does not show that the pathway is active here.
Only part of this genome's gene assignments is listed here.
Class: Metabolism > Carbohydrate metabolism

Reactions
Acetyl-CoA <=> Acetoacetyl-CoA. 2 Acetyl-CoA <=> CoA + Acetoacetyl-CoA (R00238, EC 2.3.1.9). Catalysed by acetyl-CoA C-acetyltransferase: CJ184_000400.
Acetoacetyl-CoA + Acetyl-CoA => (S)-3-Hydroxy-3-methylglutaryl-CoA. (S)-3-Hydroxy-3-methylglutaryl-CoA + CoA <=> Acetyl-CoA + H2O + Acetoacetyl-CoA (R01978, EC 2.3.3.10). Catalysed by hydroxymethylglutaryl-CoA synthase: CJ184_004540.
Acetone <=> Propan-2-ol. Acetone + NADPH + H+ <=> Propan-2-ol + NADP+ (R01550, EC 1.1.1.80). Catalysed by isopropanol dehydrogenase (NADP+): CJ184_005340.
Pyruvate => Acetyl-CoA. Acetyl-CoA + Formate <=> CoA + Pyruvate (R00212, EC 2.3.1.54). Catalysed by formate C-acetyltransferase: CJ184_005095.
Pyruvate => (S)-2-Acetolactate. (S)-2-Acetolactate + CO2 <=> 2 Pyruvate (R00226, EC 2.2.1.6). Catalysed by acetolactate synthase I/II/III large subunit: CJ184_001350; acetolactate synthase I/III small subunit: ilvN (CJ184_001345).
Diacetyl => (S)-Acetoin. Diacetyl + NADH + H+ <=> (S)-Acetoin + NAD+ (R09078, EC 1.1.1.304). Catalysed by meso-butanediol dehydrogenase / (S,S)-butanediol dehydrogenase / diacetyl reductase: CJ184_000945.
(S)-Acetoin <=> (S,S)-Butane-2,3-diol. (S,S)-Butane-2,3-diol + NAD+ <=> (S)-Acetoin + NADH + H+ (R03707, EC 1.1.1.76). Catalysed by meso-butanediol dehydrogenase / (S,S)-butanediol dehydrogenase / diacetyl reductase: CJ184_000945.
Butanal => Butanoyl-CoA. Butanal + CoA + NAD+ <=> Butanoyl-CoA + NADH + H+ (R01172, EC 1.2.1.10). Catalysed by acetaldehyde dehydrogenase / alcohol dehydrogenase: adhE (CJ184_003800).
meso-2,3-Butanediol <=> (R)-Acetoin. meso-2,3-Butanediol + NAD+ <=> (R)-Acetoin + NADH + H+ (R10505, EC 1.1.1.-). Catalysed by meso-butanediol dehydrogenase / (S,S)-butanediol dehydrogenase / diacetyl reductase: CJ184_000945.
